Pathway: MAPK signaling pathway - fly - Prionailurus viverrinus (fishing cat)
KEGG pathway pviv04013
Organism: Prionailurus viverrinus (fishing cat) (Eukaryotes > Animals > Mammals > Carnivora)
Derived from the reference map by orthology, which does not show that the pathway is active here.
Class: Environmental Information Processing > Signal transduction

Interactions and regulation (reference wiring, genes placed by orthology):
  Key: -> activation, -| inhibition, => induced expression, =| repressed expression, --- binding, -+- dissociation, ..> indirect effect, -/- lost interaction, ... state change.
  EGFR -> SHC1
  SHC1 -> SOS1/SOS2
  SOS1/SOS2 -> KRAS
  KRAS -> BRAF
  BRAF --- YWHAZ group (YWHAZ, YWHAQ, YWHAB, 125149194 [YWHAB_Q_Z], 125158856 [YWHAB_Q_Z])
  BRAF phosphorylates MAP2K1
  MAP2K1 phosphorylates MAPK1/MAPK3
  MAPK1/MAPK3 -| CIC; TLE1 group (TLE1, TLE4, TLE7, TLE2, TLE6, TLE3); ETV7/ETV6 (phosphorylation)
  MAPK1/MAPK3 phosphorylates ETS1
  ETS1 => PROX1
  TLE1 group =| NR2E1
  CIC =| NR2E1
  ETV7/ETV6 =| PROX1
  RASA1 -| KRAS
  ROS1 -> GRB2; PTPN11/125174008 [PTPN11]
  GRB2 -> SOS1/SOS2
  PTPN11/125174008 [PTPN11] -> GRB2
  SPRY2 -| GRB2
  SPRY2 -> RASA3
  RASA3 -| KRAS
  PPP2CB/PPP2CA dephosphorylates KSR2 and BRAF
  KSR2 --- YWHAZ group
  CNKSR2 -> BRAF
  CNKSR2 --- SAMD12/SAMD10
  IPO7 -> MAPK1/MAPK3
  XPO1 -| ETV7/ETV6
  SIAH1/125157155 [SIAH1] --- TBL1X/TBL1XR1
  SIAH1/125157155 [SIAH1] -> UBE2D1/UBE2D3/UBE2D2
  FRK phosphorylates DOK2
  SRC phosphorylates DOK2
  TEC phosphorylates DOK2
  RREB1 -| JUN
  JUN => BMP4; PFN1 group (PFN1, PFN4, PFN3, PFN2, 125168447 [PFN]); DUSP10
  DUSP10 -| MAPK8/MAPK10/MAPK9 (dephosphorylation)
  MAPK8/MAPK10/MAPK9 phosphorylates JUN
  MAPK8/MAPK10/MAPK9 -| ETV7/ETV6 (phosphorylation)
  ETV7/ETV6 =| BMP4; PFN1 group; DUSP10
  RAC1 -> TNIK; MAP3K9
  TNIK phosphorylates MAP3K9 and MAP3K7
  TNIK --- TRAF6
  TRAF6 --- MAP3K7
  MAP3K7 phosphorylates MAP2K7 and MAP2K4
  MAP2K4 phosphorylates MAPK8/MAPK10/MAPK9
  MAP2K7 phosphorylates MAPK8/MAPK10/MAPK9
  MAP3K9 phosphorylates MAP2K7
  PPM1B -| MAP3K9; MAP3K7 (dephosphorylation)
  STRN4/STRN/STRN3 --- MAPK8/MAPK10/MAPK9; MAP2K7; JUN
  CYLD -> TRAF6
  TAB2 --- TRAF6; MAP3K7
  MAP3K4 phosphorylates MAP2K3
  MAP2K3 phosphorylates MAPK14 group (MAPK14, MAPK13, MAPK12, MAPK11)
  MAPK14 group phosphorylates ATF2 and MEF2A
  MAPK14 group => TBX2 (indirect effect)
  ATF2 => DUOX1/DUOX2
  MEF2A => SOD2
  MAP3K5 phosphorylates MAP2K3
  MAP3K7 phosphorylates MAP2K3
  MAP3K9 phosphorylates MAP2K3
  BMP4 -> BMPR1B
  BMPR1B ..> MAPK14 group

Genes:
  ETS1 (125176131): protein C-ets-1 isoform X1 [K02678]
  SOS1 (125161831): son of sevenless homolog 1 isoform X1 [K03099]
  SOS2 (125167677): son of sevenless homolog 2 isoform X1 [K03099]
  TRAF6 (125177111): TNF receptor-associated factor 6 [K03175; EC 2.3.2.27]
  ETV7 (125166210): transcription factor ETV7 isoform X1 [K03211]
  ETV6 (125170181): transcription factor ETV6 isoform X1 [K03211]
  RASA1 (125147761): Ras GTPase-activating protein 1 [K04352]
  EGFR (125160878): epidermal growth factor receptor isoform X1 [K04361; EC 2.7.10.1]
  GRB2 (125151442): growth factor receptor-bound protein 2 [K04364]
  BRAF (125152888): serine/threonine-protein kinase B-raf isoform X1 [K04365; EC 2.7.11.1]
  MAP2K1 (125167652): dual specificity mitogen-activated protein kinase kinase 1 [K04368; EC 2.7.12.2]
  MAPK1 (125149069): mitogen-activated protein kinase 1 [K04371; EC 2.7.11.24]
  MAPK3 (125154521): mitogen-activated protein kinase 3 isoform X1 [K04371; EC 2.7.11.24]
  PPP2CB (125164370): serine/threonine-protein phosphatase 2A catalytic subunit beta isoform [K04382; EC 3.1.3.16]
  PPP2CA (125172646): serine/threonine-protein phosphatase 2A catalytic subunit alpha isoform [K04382; EC 3.1.3.16]
  RAC1 (125154068): ras-related C3 botulinum toxin substrate 1 isoform X1 [K04392]
  TAB2 (125165360): TGF-beta-activated kinase 1 and MAP3K7-binding protein 2 [K04404]
  MAP3K9 (125167866): mitogen-activated protein kinase kinase kinase 9 isoform X1 [K04417; EC 2.7.11.25]
  MAP3K5 (125165204): mitogen-activated protein kinase kinase kinase 5 isoform X1 [K04426; EC 2.7.11.25]
  MAP3K7 (125165644): mitogen-activated protein kinase kinase kinase 7 isoform X1 [K04427; EC 2.7.11.25]
  MAP3K4 (125165221): mitogen-activated protein kinase kinase kinase 4 isoform X1 [K04428; EC 2.7.11.25]
  MAP2K4 (125151583): dual specificity mitogen-activated protein kinase kinase 4 isoform X1 [K04430; EC 2.7.12.2]
  MAP2K7 (125160526): dual specificity mitogen-activated protein kinase kinase 7 isoform X1 [K04431; EC 2.7.12.2]
  MAP2K3 (125151879): dual specificity mitogen-activated protein kinase kinase 3 isoform X1 [K04432; EC 2.7.12.2]
  MAPK8 (125148372): mitogen-activated protein kinase 8 isoform X1 [K04440; EC 2.7.11.24]
  MAPK10 (125164491): mitogen-activated protein kinase 10 isoform X1 [K04440; EC 2.7.11.24]
  MAPK9 (125167460): mitogen-activated protein kinase 9 isoform X1 [K04440; EC 2.7.11.24]
  MAPK14 (125165418): mitogen-activated protein kinase 14 isoform X1 [K04441; EC 2.7.11.24]
  MAPK13 (125166301): mitogen-activated protein kinase 13 isoform X1 [K04441; EC 2.7.11.24]
  MAPK12 (125170093): mitogen-activated protein kinase 12 [K04441; EC 2.7.11.24]
  MAPK11 (125170095): mitogen-activated protein kinase 11 [K04441; EC 2.7.11.24]
  JUN (125173215): transcription factor Jun [K04448]
  ATF2 (125172214): cyclic AMP-dependent transcription factor ATF-2 isoform X1 [K04450]
  PPM1B (125161714): protein phosphatase 1B [K04461; EC 3.1.3.16]
  TLE1 (125150243): groucho [K04497]
  TLE4 (125150360): groucho [K04497]
  TLE7 (125152641): groucho [K04497]
  TLE2 (125157941): groucho [K04497]
  TLE6 (125161221): groucho [K04497]
  TLE3 (125167642): groucho [K04497]
  SIAH1 (125152688): E3 ubiquitin-protein ligase SIAH1 [K04506; EC 2.3.2.27]
  125157155: E3 ubiquitin-protein ligase SIAH1 [K04506; EC 2.3.2.27]
  TBL1X (125157250): F-box-like/WD repeat-containing protein TBL1X [K04508]
  TBL1XR1 (125174734): F-box-like/WD repeat-containing protein TBL1XR1 isoform X1 [K04508]
  SOD2 (125166241): superoxide dismutase, Fe-Mn family [K04564; EC 1.15.1.1]
  BMP4 (125168872): bone morphogenetic protein 4 isoform X1 [K04662]
  ROS1 (125165911): proto-oncogene tyrosine-protein kinase ROS isoform X1 [K05088; EC 2.7.10.1]
  SRC (125162234): proto-oncogene tyrosine-protein kinase Src [K05704; EC 2.7.10.2]
  PFN1 (125151262): profilin-1 [K05759]
  PFN4 (125162506): profilin-4 isoform X1 [K05759]
  125168447: profilin-1-like [K05759]
  PFN3 (125170045): profilin-3 [K05759]
  PFN2 (125174746): profilin-2 isoform X1 [K05759]
  SHC1 (125155101): SHC-transforming protein 1 isoform X1 [K06279]
  UBE2D1 (125147966): ubiquitin-conjugating enzyme E2 D [K06689; EC 2.3.2.23]
  UBE2D3 (125163778): ubiquitin-conjugating enzyme E2 D [K06689; EC 2.3.2.23]
  UBE2D2 (125165465): ubiquitin-conjugating enzyme E2 D [K06689; EC 2.3.2.23]
  PTPN11 (125149114): tyrosine-protein phosphatase non-receptor type 11 [K07293; EC 3.1.3.48]
  125174008: tyrosine-protein phosphatase non-receptor type 11 [K07293; EC 3.1.3.48]
  TEC (125164081): tyrosine-protein kinase Tec isoform X1 [K07364; EC 2.7.10.2]
  KRAS (125170295): GTPase KRas [K07827]
  NR2E1 (125166486): nuclear receptor subfamily 2 group E member 1 [K08545]
  CYLD (125152956): ubiquitin carboxyl-terminal hydrolase CYLD isoform X1 [K08601; EC 3.4.19.12]
  TNIK (125174799): TRAF2 and NCK-interacting protein kinase isoform X1 [K08840; EC 2.7.11.1]
  FRK (125165156): tyrosine-protein kinase FRK [K08892; EC 2.7.10.2]
  MEF2A (125167529): myocyte-specific enhancer factor 2A isoform X1 [K09260]
  TBX2 (125151982): T-box transcription factor TBX2 [K10176]
  RASA3 (125160473): Ras GTPase-activating protein 3 [K12380]
  DUOX1 (125167834): dual oxidase [K13411; EC 1.6.3.1, 1.11.1.-]
  DUOX2 (125167835): dual oxidase [K13411; EC 1.6.3.1, 1.11.1.-]
  BMPR1B (125164655): bone morphogenetic protein receptor type-1B [K13578; EC 2.7.11.30]
  XPO1 (125162098): exportin-1 isoform X1 [K14290]
  125149194: 14-3-3 protein zeta/delta-like [K16197]
  YWHAZ (125156355): 14-3-3 protein zeta/delta [K16197]
  YWHAQ (125158326): 14-3-3 protein theta [K16197]
  125158856: LOW QUALITY PROTEIN: 14-3-3 protein zeta/delta-like [K16197]
  YWHAB (125162226): 14-3-3 protein beta/alpha [K16197]
  SPRY2 (125176784): protein sprouty homolog 2 [K17383]
  CNKSR2 (125157924): connector enhancer of kinase suppressor of Ras 2 [K17536]
  STRN4 (125152795): striatin 1/3/4 [K17608]
  STRN (125161992): striatin 1/3/4 [K17608]
  STRN3 (125167973): striatin 1/3/4 [K17608]
  KSR2 (125149687): kinase suppressor of Ras 2 isoform X1 [K18529; EC 2.7.11.1]
  RREB1 (125165352): ras-responsive element-binding protein 1 isoform X1 [K20210]
  PROX1 (125155804): prospero homeobox protein 1 isoform X1 [K20211]
  DUSP10 (125155788): dual specificity protein phosphatase 10 [K20216; EC 3.1.3.16, 3.1.3.48]
  IPO7 (125176570): importin-7 [K20223]
  CIC (125152770): protein capicua homolog isoform X1 [K20225]
  DOK2 (125164544): docking protein 2 [K20234]
  SAMD12 (125156556): sterile alpha motif domain-containing protein 10/12 [K28209]
  SAMD10 (125161945): sterile alpha motif domain-containing protein 10/12 [K28209]
